One subsystem of EMBL GEMs Nocardiopsis baichengensis YIM 90130, a genome-scale metabolic model of Nocardiopsis baichengensis YIM 90130: 6 reactions and 1 gene.
The model file names no subsystems; reactions are grouped by the subsystem or pathway that their identifiers have in BiGG, VMH, KEGG or MetaCyc, so a group may be only a fragment of its pathway.

- (R)-3-Hydroxydodecanoyl-[acyl-carrier protein] + CoA <-> Acyl carrier protein + (R)-3-Hydroxydodecanoyl-CoA in the cytosol. 3 Hydroxyacyl ACPCoA Transacylase, no gene assigned.
- (R)-3-Hydroxytetradecanoyl-[acyl-carrier protein] + CoA <-> Acyl carrier protein + (R)-3-hydroxytetradecanoyl-coa in the cytosol. 3 Hydroxyacyl ACPCoA Transacylase, no gene assigned.
- (R)-3-Hydroxyoctanoyl-[acyl-carrier protein] + CoA <-> Acyl carrier protein + (R)-Hydroxyoctanoyl-CoA in the cytosol. 3 Hydroxyacyl ACPCoA Transacylase, no gene assigned.
- 3-Oxooctanoyl-CoA + H+ + NADPH <-> NADP+ + (R)-Hydroxyoctanoyl-CoA in the cytosol. 3R  3 Hydroxyacyl CoANADP oxidoreductase (EC 1.1.1.36), encoded by WP_017557296.1.
- 3-Oxotetradecanoyl-CoA + H+ + NADPH <-> NADP+ + (R)-3-hydroxytetradecanoyl-coa in the cytosol. 3R  3 Hydroxyacyl CoANADP oxidoreductase (EC 1.1.1.36), encoded by WP_017557296.1.
- 3-Oxododecanoyl-CoA + H+ + NADPH <-> NADP+ + (R)-3-Hydroxydodecanoyl-CoA in the cytosol. R  Hydroxyacyl CoANADP oxidoreductase, encoded by WP_017557296.1.

Subsystem: PHAs Metabolism